A KEGG organism pathway
Organism: Rhodamnia argentea (silver malletwood) (Eukaryotes > Plants > Eudicots > Myrtle family)
Genes are placed on KEGG's reference pathway by orthology. The organism may not use every step.

## Reaction sequence 1 (genes listed for only part of it)
Step 1: D-Galactose <=> alpha-D-Galactose (R10619, EC 5.1.3.3). Catalysed by aldose 1-epimerase: 115727538, 115729213, 115734847.
Step 2: alpha-D-Galactose => alpha-D-Galactose 1-phosphate. Reaction R01092. No gene is listed for this step.
Step 3: alpha-D-Galactose 1-phosphate + UDP-glucose <=> UDP-alpha-D-galactose + D-Glucose 1-phosphate. UDP-glucose + alpha-D-Galactose 1-phosphate <=> D-Glucose 1-phosphate + UDP-alpha-D-galactose (R00955, EC 2.7.7.12). Catalysed by UDPglucose--hexose-1-phosphate uridylyltransferase: 115730432.
Step 4: UDP-alpha-D-galactose <=> UDP-glucose. UDP-glucose <=> UDP-alpha-D-galactose (R00291, EC 5.1.3.2). Catalysed by UDP-glucose 4-epimerase: 115736958, 115740763, 115747951.

## Further reactions
* D-Tagatose 6-phosphate <=> D-Tagatose 1,6-bisphosphate. D-Tagatose 6-phosphate + ATP <=> D-Tagatose 1,6-bisphosphate + ADP (R03236, EC 2.7.1.11). Catalysed by 6-phosphofructokinase 1: 115726992, 115737575, 115739369, 115740727, 115742695, 115749217, 115755435, 125316653.
* D-Tagatose 6-phosphate <=> D-Tagatose 1,6-bisphosphate. CTP + D-Tagatose 6-phosphate <=> CDP + D-Tagatose 1,6-bisphosphate (R03237, EC 2.7.1.11). Catalysed by 6-phosphofructokinase 1: 115726992, 115737575, 115739369, 115740727, 115742695, 115749217, 115755435, 125316653.
* D-Tagatose 6-phosphate <=> D-Tagatose 1,6-bisphosphate. UTP + D-Tagatose 6-phosphate <=> UDP + D-Tagatose 1,6-bisphosphate (R03238, EC 2.7.1.11). Catalysed by 6-phosphofructokinase 1: 115726992, 115737575, 115739369, 115740727, 115742695, 115749217, 115755435, 125316653.
* D-Tagatose 6-phosphate <=> D-Tagatose 1,6-bisphosphate. ITP + D-Tagatose 6-phosphate <=> IDP + D-Tagatose 1,6-bisphosphate (R03239, EC 2.7.1.11). Catalysed by 6-phosphofructokinase 1: 115726992, 115737575, 115739369, 115740727, 115742695, 115749217, 115755435, 125316653.
* alpha-D-Galactose 1-phosphate <=> UDP-alpha-D-galactose. UTP + alpha-D-Galactose 1-phosphate <=> Diphosphate + UDP-alpha-D-galactose (R00502, EC 2.7.7.64). Catalysed by UDP-sugar pyrophosphorylase: 115738167.
* Lactose => alpha-D-Glucose + D-Galactose. Lactose + H2O <=> alpha-D-Glucose + D-Galactose (R01678, EC 3.2.1.23). Catalysed by beta-galactosidase: 115756549; beta-galactosidase: 115737941.
* alpha-D-Glucose <=> alpha-D-Glucose 6-phosphate. ATP + alpha-D-Glucose <=> ADP + alpha-D-Glucose 6-phosphate (R01786, EC 2.7.1.1). Catalysed by hexokinase: 115734177, 115735377, 115738780, 115740589, 115749111.
* Galactan => D-Galactose. Galactan + H2O <=> D-Galactose + Galactan (R01105, EC 3.2.1.23). Catalysed by beta-galactosidase: 115756549.
* UDP-alpha-D-galactose => alpha-D-Galactosyl-(1->3)-1D-myo-inositol. UDP-alpha-D-galactose + myo-Inositol <=> UDP + alpha-D-Galactosyl-(1->3)-1D-myo-inositol (R01192, EC 2.4.1.123). Catalysed by inositol 3-alpha-galactosyltransferase: 115734181, 115742435, 115751326, 115752822, 115754586, 115756172, 115756174, 115756175, 115756177, 125315619.
* alpha-D-Galactosyl-(1->3)-1D-myo-inositol <=> D-Galactose + myo-Inositol. alpha-D-Galactosyl-(1->3)-1D-myo-inositol + H2O <=> myo-Inositol + D-Galactose (R01194, EC 3.2.1.22). Catalysed by alpha-galactosidase: 115743717, 115748139, 115750981, 115755689, 115757270, 115757271.
* Sucrose + alpha-D-Galactosyl-(1->3)-1D-myo-inositol => Raffinose. alpha-D-Galactosyl-(1->3)-1D-myo-inositol + Sucrose <=> myo-Inositol + Raffinose (R02411, EC 2.4.1.82). Catalysed by raffinose synthase: 115730861, 115735889, 115741290, 115741406, 115751169, 115755046, 115757358.
* Raffinose => Sucrose. Raffinose + H2O <=> D-Galactose + Sucrose (R01103, EC 3.2.1.22). Catalysed by alpha-galactosidase: 115743717, 115748139, 115750981, 115755689, 115757270, 115757271.
* Sucrose => D-Glucose + D-Fructose. Sucrose + H2O <=> D-Fructose + D-Glucose (R00801, EC 3.2.1.20, 3.2.1.26). Catalysed by alpha-glucosidase: 115728059, 115754329; beta-fructofuranosidase: 115732732, 115736998, 115737579, 115737582, 115742654, 115753929.
* Raffinose => Melibiose. Raffinose + H2O <=> Melibiose + D-Fructose (R02410, EC 3.2.1.26). Catalysed by beta-fructofuranosidase: 115732732, 115736998, 115737579, 115737582, 115742654, 115753929.
* Melibiose => D-Galactose + D-Glucose. Melibiose + H2O <=> D-Galactose + D-Glucose (R01101, EC 3.2.1.22). Catalysed by alpha-galactosidase: 115743717, 115748139, 115750981, 115755689, 115757270, 115757271.
* Raffinose => Stachyose. alpha-D-Galactosyl-(1->3)-1D-myo-inositol + Raffinose <=> myo-Inositol + Stachyose (R03418, EC 2.4.1.67). Catalysed by stachyose synthetase: 115754575.
* Stachyose => D-Galactose + Raffinose. Stachyose + H2O <=> Raffinose + D-Galactose (R03634, EC 3.2.1.22). Catalysed by alpha-galactosidase: 115743717, 115748139, 115750981, 115755689, 115757270, 115757271.
* Stachyose => D-Gal alpha 1->6D-Gal alpha 1->6D-Glucose. Stachyose + H2O <=> D-Gal alpha 1->6D-Gal alpha 1->6D-Glucose + D-Fructose (R03635, EC 3.2.1.26). Catalysed by beta-fructofuranosidase: 115732732, 115736998, 115737579, 115737582, 115742654, 115753929.
* D-Gal alpha 1->6D-Gal alpha 1->6D-Glucose => Melibiose + D-Galactose. D-Gal alpha 1->6D-Gal alpha 1->6D-Glucose + H2O <=> D-Galactose + Melibiose (R05549, EC 3.2.1.22). Catalysed by alpha-galactosidase: 115743717, 115748139, 115750981, 115755689, 115757270, 115757271.
* D-Glucose 1-phosphate <=> UDP-glucose. UTP + D-Glucose 1-phosphate <=> Diphosphate + UDP-glucose (R00289, EC 2.7.7.64, 2.7.7.9). Catalysed by UTP--glucose-1-phosphate uridylyltransferase: 115734167, 115755555; UDP-sugar pyrophosphorylase: 115738167.
* D-Glucose 1-phosphate <=> alpha-D-Glucose 6-phosphate (R00959, EC 5.4.2.2). Catalysed by phosphoglucomutase: 115739958, 115742883, 115755323.
* 3-beta-D-Galactosyl-sn-glycerol <=> Glycerol + D-Galactose. 3-beta-D-Galactosyl-sn-glycerol + H2O <=> D-Galactose + Glycerol (R01104, EC 3.2.1.22). Catalysed by alpha-galactosidase: 115743717, 115748139, 115750981, 115755689, 115757270, 115757271.
* Epimelibiose <=> D-Mannose + D-Galactose. Epimelibiose + H2O <=> D-Mannose + D-Galactose (R01329, EC 3.2.1.22). Catalysed by alpha-galactosidase: 115743717, 115748139, 115750981, 115755689, 115757270, 115757271.
* Melibiitol <=> D-Sorbitol + D-Galactose. Melibiitol + H2O <=> D-Sorbitol + D-Galactose (R02926, EC 3.2.1.22). Catalysed by alpha-galactosidase: 115743717, 115748139, 115750981, 115755689, 115757270, 115757271.

This pathway is Galactose metabolism - Rhodamnia argentea (silver malletwood).
KEGG pathway rarg00052
Class: Metabolism > Carbohydrate metabolism
